Selenocompound metabolism - Klebsiella grimontii
KEGG pathway kgr00450
Organism: Klebsiella grimontii (Prokaryotes > Bacteria > Enterobacteria > Klebsiella)
The steps and any description are KEGG's general ones. This genome's genes are matched to them by orthology.
Class: Metabolism > Metabolism of other amino acids

[Reactions]
- L-Selenocysteine => L-Alanine + Hydrogen selenide. L-Selenocysteine + Reduced acceptor <=> Hydrogen selenide + L-Alanine + Acceptor (R03599, EC 4.4.1.16). Catalysed by cysteine desulfurase / selenocysteine lyase: sufS (JJJ10_12000).
- Hydrogen selenide => Selenophosphoric acid. ATP + Hydrogen selenide + H2O <=> AMP + Selenophosphoric acid + Orthophosphate (R03595, EC 2.7.9.3). Catalysed by selenide, water dikinase: selD (JJJ10_16450).
- L-Seryl-tRNA(Sec) + Selenophosphoric acid => L-Selenocysteinyl-tRNA(Sec). L-Seryl-tRNA(Sec) + Selenophosphoric acid <=> L-Selenocysteinyl-tRNA(Sec) + Orthophosphate (R08219, EC 2.9.1.1). Catalysed by L-seryl-tRNA(Ser) seleniumtransferase: selA (JJJ10_00915), JJJ10_24980.
- Selenate => Adenylyl selenate. ATP + Selenate <=> Diphosphate + Adenylyl selenate (R04929, EC 2.7.7.4). Catalysed by sulfate adenylyltransferase subunit 1: cysN (JJJ10_05895); sulfate adenylyltransferase subunit 2: cysD (JJJ10_05890).
- Se-Methyl-L-selenocysteine => Methaneselenol. Se-Methyl-L-selenocysteine + H2O <=> Pyruvate + Ammonia + Methaneselenol (R09366, EC 4.4.1.1). Catalysed by cystathionine gamma-lyase: JJJ10_03755, JJJ10_12315.
- L-Selenocysteine => L-Selenocystathionine. O-Phosphorylhomoserine + L-Selenocysteine <=> L-Selenocystathionine + Orthophosphate (R04944, EC 2.5.1.48). Catalysed by cystathionine gamma-synthase: metB (JJJ10_27030).
- L-Selenocystathionine => Selenohomocysteine. L-Selenocystathionine + H2O <=> Selenohomocysteine + Ammonia + Pyruvate (R04941, EC 4.4.1.13). Catalysed by cysteine-S-conjugate beta-lyase: metC (JJJ10_03685); cysteine-S-conjugate beta-lyase: JJJ10_12755.
- Selenohomocysteine => L-Selenomethionine. Selenohomocysteine + 5-Methyltetrahydropteroyltri-L-glutamate <=> L-Selenomethionine + Tetrahydropteroyltri-L-glutamate (R09365, EC 2.1.1.13, 2.1.1.14). Catalysed by 5-methyltetrahydrofolate--homocysteine methyltransferase: metH (JJJ10_26165); 5-methyltetrahydropteroyltriglutamate--homocysteine methyltransferase: JJJ10_13250, metE (JJJ10_26545).
- L-Selenomethionine => Methaneselenol. L-Selenomethionine + H2O <=> Methaneselenol + Ammonia + 2-Oxobutanoate (R04770, EC 4.4.1.1). Catalysed by cystathionine gamma-lyase: JJJ10_03755, JJJ10_12315.
- L-Selenomethionine => Selenomethionyl-tRNA(Met). ATP + L-Selenomethionine + tRNA(Met) <=> AMP + Diphosphate + Selenomethionyl-tRNA(Met) (R04773, EC 6.1.1.10). Catalysed by methionyl-tRNA synthetase: metG (JJJ10_08900).
- L-Selenocysteine => L-Selenocystathionine. O-Succinyl-L-homoserine + L-Selenocysteine <=> L-Selenocystathionine + Succinate (R04946, EC 2.5.1.48). Catalysed by cystathionine gamma-synthase: metB.
- Selenate => Selenite. Selenite + H2O + Ferricytochrome c <=> Selenate + Ferrocytochrome c (R07229, EC 1.97.1.9). Catalysed by putative selenate reductase: ygfK (JJJ10_11475).
- Selenite => Hydrogen selenide. Hydrogen selenide + 3 NADP+ + 3 H2O <=> Selenite + 3 NADPH + 5 H+ (R03596, EC 1.8.1.9). Catalysed by thioredoxin reductase (NADPH): trxB (JJJ10_18585).
- Methylselenic acid => Methaneselenol. 2 NADPH + 2 H+ + Methylselenic acid <=> 2 NADP+ + 2 H2O + Methaneselenol (R09372, EC 1.8.1.9). Catalysed by thioredoxin reductase (NADPH): trxB.
